# Predicted complex CAAP1-THRAP3
Organism: Homo sapiens
Complex Portal accession: CPX-16324

Components:
1. CAAP1 (Caspase activity and apoptosis inhibitor 1, UniProt Q9H8G2)
2. THRAP3 (Thyroid hormone receptor-associated protein 3, UniProt Q9Y2W1)

hu.MAP: huMAP3_08775.1
Evidence: machine learning method evidence used in automatic assertion (ECO:0008004)